ADP-L-glycero-beta-D-manno-heptose biosynthesis in Chitinophaga tropicalis

Class: Nucleotide-sugar biosynthesis. Proteins placed by automatic annotation (unreviewed entries).

Sub-pathway: ADP-L-glycero-beta-D-manno-heptose from D-glycero-beta-D-manno-heptose 7-phosphate
Step 3 of 4: D-glycero-beta-D-manno-heptose 1-phosphate adenylyltransferase (EC 2.7.7.70); D-glycero-beta-D-manno-heptose-7-phosphate kinase (EC 2.7.1.167). Genes: rfaE2 (GO493_09535, A0A7K1U2B5)
  D-glycero-beta-D-manno-heptose 1-phosphate + ATP + H(+) = ADP-D-glycero-beta-D-manno-heptose + diphosphate [RHEA:27465]
  D-glycero-beta-D-manno-heptose 7-phosphate + ATP = D-glycero-beta-D-manno-heptose 1,7-bisphosphate + ADP + H(+) [RHEA:27473]
